Pathway: Biosynthesis of unsaturated fatty acids - Microbacter sp. GSS18
KEGG pathway mica01040
Organism: Microbacter sp. GSS18 (Prokaryotes > Bacteria > Bacteroidota > Microbacter)
The steps and any description are KEGG's general ones. This genome's genes are matched to them by orthology.
Class: Metabolism > Lipid metabolism

[Reactions]
* (6Z,9Z,12Z,15Z,18Z,21Z)-Tetracosahexaenoyl-CoA => (2E,6Z,9Z,12Z,15Z,18Z,21Z)-Tetracosaheptaenoyl-CoA. (6Z,9Z,12Z,15Z,18Z,21Z)-Tetracosahexaenoyl-CoA + Oxygen <=> (2E,6Z,9Z,12Z,15Z,18Z,21Z)-Tetracosaheptaenoyl-CoA + Hydrogen peroxide (R07934, EC 1.3.3.6). Catalysed by acyl-CoA oxidase: P0L94_15150.
* (6Z,9Z,12Z,15Z,18Z)-Tetracosapentaenoyl-CoA => (2E,6Z,9Z,12Z,15Z,18Z)-Tetracosahexaenoyl-CoA. (6Z,9Z,12Z,15Z,18Z)-Tetracosapentaenoyl-CoA + Oxygen <=> (2E,6Z,9Z,12Z,15Z,18Z)-Tetracosahexaenoyl-CoA + Hydrogen peroxide (R07950, EC 1.3.3.6). Catalysed by acyl-CoA oxidase: P0L94_15150.
* Palmitoyl-CoA => Hexadecanoic acid. Palmitoyl-CoA + H2O <=> CoA + Hexadecanoic acid (R01274, EC 3.1.2.20). Catalysed by acyl-CoA thioesterase II: P0L94_04165, P0L94_12310.
